Cyanoamino acid metabolism - Sporosarcina oncorhynchi
KEGG pathway sow00460
Organism: Sporosarcina oncorhynchi (Prokaryotes > Bacteria > Bacilli > Sporosarcina)
Derived from the reference map by orthology, which does not show that the pathway is active here.
Class: Metabolism > Metabolism of other amino acids

Reactions:
3-Cyano-L-alanine => gamma-Glutamyl-beta-cyanoalanine. 3-Cyano-L-alanine + L-Glutamate <=> gamma-Glutamyl-beta-cyanoalanine + H2O (R03970, EC 2.3.2.2). Catalysed by gamma-glutamyltranspeptidase / glutathione hydrolase: QWT69_03325.
3-Aminopropiononitrile => gamma-Glutamyl-beta-aminopropiononitrile. 3-Aminopropiononitrile + L-Glutamate <=> gamma-Glutamyl-beta-aminopropiononitrile + H2O (R03971, EC 2.3.2.2). Catalysed by gamma-glutamyltranspeptidase / glutathione hydrolase: QWT69_03325.
Glycine <=> L-Serine. 5,10-Methylenetetrahydrofolate + Glycine + H2O <=> Tetrahydrofolate + L-Serine (R00945, EC 2.1.2.1). Catalysed by glycine hydroxymethyltransferase: glyA (QWT69_02420).
